A KEGG organism pathway
Organism: Bacteroides xylanisolvens (Prokaryotes > Bacteria > Bacteroidota > Bacteroides)
The steps and any description are KEGG's general ones. This genome's genes are matched to them by orthology.

[Reactions]
* L-Aspartate => L-Asparagine. ATP + L-Aspartate + Ammonia <=> AMP + Diphosphate + L-Asparagine (R00483, EC 6.3.1.1). Catalysed by aspartate--ammonia ligase: BXY_11580.
* L-Asparagine => L-Aspartate. L-Asparagine + H2O <=> L-Aspartate + Ammonia (R00485, EC 3.5.1.1). Catalysed by L-asparaginase: BXY_00880, BXY_09900, BXY_18830.
* Dhurrin => (S)-4-Hydroxymandelonitrile. Dhurrin + H2O <=> (S)-4-Hydroxymandelonitrile + beta-D-Glucose (R10035, EC 3.2.1.21). Catalysed by beta-glucosidase: BXY_19000, BXY_19720, BXY_20070, BXY_20080, BXY_20090, BXY_21750, BXY_21760, BXY_21870, BXY_25670, BXY_28580, BXY_29000, BXY_29180, BXY_44690.
* Glycine <=> L-Serine. 5,10-Methylenetetrahydrofolate + Glycine + H2O <=> Tetrahydrofolate + L-Serine (R00945, EC 2.1.2.1). Catalysed by glycine hydroxymethyltransferase: BXY_02890.
* Prunasin => Mandelonitrile. Prunasin + H2O <=> Mandelonitrile + D-Glucose (R02558, EC 3.2.1.21). Catalysed by beta-glucosidase: BXY_19000, BXY_19720, BXY_20070, BXY_20080, BXY_20090, BXY_21750, BXY_21760, BXY_21870, BXY_25670, BXY_28580, BXY_29000, BXY_29180, BXY_44690.
* Amygdalin => Prunasin. Prunasin + D-Glucose <=> Amygdalin + H2O (R02985, EC 3.2.1.21). Catalysed by beta-glucosidase: BXY_19000, BXY_19720, BXY_20070, BXY_20080, BXY_20090, BXY_21750, BXY_21760, BXY_21870, BXY_25670, BXY_28580, BXY_29000, BXY_29180, BXY_44690.
* Lotaustralin => (2R)-2-Hydroxy-2-methylbutanenitrile. Lotaustralin + H2O <=> (2R)-2-Hydroxy-2-methylbutanenitrile + beta-D-Glucose (R10039, EC 3.2.1.21). Catalysed by beta-glucosidase: BXY_19000, BXY_19720, BXY_20070, BXY_20080, BXY_20090, BXY_21750, BXY_21760, BXY_21870, BXY_25670, BXY_28580, BXY_29000, BXY_29180, BXY_44690.
* Linamarin => Acetone cyanohydrin. Linamarin + H2O <=> Acetone cyanohydrin + beta-D-Glucose (R10040, EC 3.2.1.21). Catalysed by beta-glucosidase: BXY_19000, BXY_19720, BXY_20070, BXY_20080, BXY_20090, BXY_21750, BXY_21760, BXY_21870, BXY_25670, BXY_28580, BXY_29000, BXY_29180, BXY_44690.

The pathway described above: Cyanoamino acid metabolism - Bacteroides xylanisolvens
KEGG pathway bxy00460
Class: Metabolism > Metabolism of other amino acids
